UDP-alpha-D-glucuronate biosynthesis in Acinetobacter tjernbergiae DSM 14971 = CIP 107465

Class: Nucleotide-sugar biosynthesis. Proteins placed by automatic annotation (unreviewed entries).

Sub-pathway: UDP-alpha-D-glucuronate from UDP-alpha-D-glucose
Step 1 of 1: UDP-glucose 6-dehydrogenase (EC 1.1.1.22). Genes: F990_00809 (V2V382)
  UDP-alpha-D-glucose + 2 NAD(+) + H2O = UDP-alpha-D-glucuronate + 2 NADH + 3 H(+) [RHEA:23596]
